Pathway: Neuroactive ligand-receptor interaction - Scomber japonicus (chub mackerel) (part 1 of 2)
KEGG pathway sjo04080
Organism: Scomber japonicus (chub mackerel) (Eukaryotes > Animals > Fishes > other Teleostei)
Projected from a reference pathway through KEGG orthologs, so not all of it need apply to this organism.
Class: Environmental Information Processing > Signaling molecules and interaction

[Interactions and regulation (reference wiring, genes placed by orthology)]
- Key: -> activation, -| inhibition, => induced expression, =| repressed expression, --- binding, -+- dissociation, ..> indirect effect, -/- lost interaction, ... state change.
- Acetylcholine -> chrm2a group (chrm2a, chrm3a, chrm3b, chrm4b, 128358298 [CHRM2], 128354053 [CHRM4], 128375441 [CHRM5], 128376865 [CHRM5])
- L-Adrenaline/L-Noradrenaline -> adra1ab group (adra1ab, adra1aa, adra1d, adra2a, adra2b, adra2db, adra2c, adrb1, adrb2a, adrb3a, 128362944 [ADRA1B], 128371696 [ADRA1B], 128372876 [ADRA2A], 128380138 [ADRA2B], 128364350 [ADRA2C], 128383853 [ADRA2C], 128371302 [ADRB2])
- Dopamine -> drd1a group (drd1a, drd1b, drd2l, drd2a, drd3, drd4a, drd4-rs, drd5a, 128381393 [DRD1], 128364542 [DRD4], 128381063 [DRD5], 128372804 [DRD5])
- ghrl -> ghsra
- 128374363 [POMC]/128354302 [POMC]/128376972 [POMC] -> mc1r group (mc1r, mc2r, mc4r, mc5ra)
- zmp:0000001088 group (zmp:0000001088, f2, plg, 128357629 [PRSS1_2_3], 128362370 [PRSS1_2_3], 128379981 [PRSS1_2_3], 128374750 [PRSS1_2_3], 128355065 [PRSS1_2_3], 128365244 [PRSS1_2_3], 128381787 [PRSS1_2_3], 128365792 [PRSS1_2_3], 128365907 [PRSS1_2_3], 128365908 [PRSS1_2_3], 128366133 [PRSS1_2_3], 128355932 [PRSS1_2_3], 128366243 [PRSS1_2_3], 128366244 [PRSS1_2_3], 128366245 [PRSS1_2_3], 128366773 [PRSS1_2_3], 128366774 [PRSS1_2_3], 128373773 [PRSS1_2_3], 128364166 [GZMA], 128364167 [GZMA], 128364890 [GZMA], 128364891 [GZMA], 128364892 [GZMA]) -> f2r group (f2r, f2rl2, 128379876 [F2R], 128379877 [F2R], 128379879 [F2R], 128379880 [F2R], 128380358 [F2R], 128379881 [F2RL1], 128379883 [F2RL1], 128380462 [F2RL1], 128379875 [F2RL2], si:ch211-132p1.2)
- 128357539 [UTS2] -> uts2r4 group (uts2r4, uts2r1, uts2r3, 128381565 [UTS2R])
- avp -> avpr1aa group (avpr1aa, avpr2b.1, avpr2l, 128385151 [AVPR1A], 128357668 [AVPR2], 128357783 [AVPR2], 128355612 [AVPR2])
- Anandamide/2-Arachidonoylglycerol -> cnr1/cnr2/128375449 [CNR1]
- 2-Acetyl-1-alkyl-sn-glycero-3-phosphocholine -> ptafr
- calca group (calca, adma, admb, adm2a, 128358898 [CALC], 128353068 [IAPP]) -> calcr group (calcr, calcrl2, calcrla, 128354140 [CALCRL])
- crhb group (crhb, ucn1, ucn3l, 128369108 [CRH]) -> crhr1/crhr2/128380924 [CRHR1]
- Calcitonin -> calcr group
- 128354202 [LYPD6]/128367805 [LYPD6] -> chrna1 group (chrna1, chrna3, chrna5, chrna6, chrna11, chrna8, chrna9a, chrna10a, chrnb1l, chrnb1, chrnb2, chrnb3a, chrnb4, chrnd, chrne, chrng, 128368209 [CHRNA1], 128354006 [CHRNA2], 128356802 [CHRNA4], 128362997 [CHRNA6], 128362991 [CHRNA7], 128359022 [CHRNA7], 128355616 [CHRNA7], 128366446 [CHRNA7], 128363090 [CHRNA9], 128371761 [CHRNA10], 128362992 [CHRNB2], 128366652 [CHRNB2], 128362993 [CHRNB3])
- N-Acetylaspartylglutamate -> grin1a group (grin1a, grin2aa, grin2ba, grin2bb, grin2db, grin3a, grin3bb, 128364254 [GRIN1], 128381209 [GRIN2C], 128378570 [GRIN2C], 128373839 [GRIN2D], 128374832 [GRIN3B])
- 4-Aminobutanoate -> gabra5 group (gabra5, gabra6a, gabra4, gabra2a, gabra1, gabra6b, gabra3, gabrb2a, gabrb1, gabrb3, gabrd, gabrg2, gabrg1, gabrp, gabrzb, gabrr2a, gabrb4, 128363063 [GABRA], 128354551 [GABRA], 128354550 [GABRB], 128370995 [GABRB], 128354552 [GABRG], 128362088 [GABRG], 128375046 [GABRR], 128371166 [GABRR], 128376750 [GABRR], 128376792 [GABRR], 128382276 [GABRR])
- Acetylcholine -> chrna1 group
- Serotonin -> htr1fa group (htr1fa, htr1ab, htr1aa, htr1d, htr1b, htr2cl1, htr2b, htr4, htr5ab, htr6, htr7c, 128376706 [HTR1], 128377100 [HTR1], 128367710 [HTR2], 128362715 [HTR4], si:dkey-247m21.3, 128370971 [HTR4], 128373278 [HTR7])
- Histamine -> hrh1 group (hrh1, hrh2a, hrh2b, 128359375 [HRH1], 128369084 [HRH3], 128361752 [HRH3])
- Tyramine/Tryptamine/Octopamine -> 128362281 [TAAR] group (128362281 [TAAR], 128362282 [TAAR], 128362283 [TAAR], 128362284 [TAAR], 128362285 [TAAR], 128362286 [TAAR], 128362288 [TAAR], 128362289 [TAAR], 128362290 [TAAR], 128362291 [TAAR], 128362319 [TAAR], 128368053 [TAAR], 128368054 [TAAR], 128368055 [TAAR], 128368056 [TAAR], 128368057 [TAAR], 128368058 [TAAR], 128368059 [TAAR], 128368060 [TAAR], 128354115 [TAAR], 128354116 [TAAR], 128354117 [TAAR], 128376877 [TAAR], 128376921 [TAAR], 128376923 [TAAR], 128361834 [TAAR], 128367556 [TAAR], 128367670 [TAAR], 128367798 [TAAR], 128367799 [TAAR], 128367800 [TAAR], 128367801 [TAAR], 128367802 [TAAR], 128367803 [TAAR], 128367851 [TAAR], 128367932 [TAAR], 128367940 [TAAR])
- nmu/nms -> nmur3 group (nmur3, nmur1a, 128369601 [NMUR1], 128372530 [NMUR1])
- npffl/npvf -> npffr1l2/npffr2a/128380324 [NPFFR2]
- prlh2 -> prlhr2b group (prlhr2b, prlhr2a, prlh2r, si:dkey-202l22.3)
- pmchl -> mchr1a/mchr1b/mchr2b
- gnrh2/gnrh3 -> gnrhr4 group (gnrhr4, 128358948 [GNRHR], 128383395 [GNRHR], 128366988 [GNRHR], 128373634 [GNRHR])
- trh -> trhrb group (trhrb, trhr2, trhra, 128357390 [TRHR])
- gip -> gipr
- gcgb/128354564 [GCG] -> gcgra/gcgrb/128381149 [GCGR]
- gcgb/128354564 [GCG] -> 128381367 [GLP2R]
- ATP/UTP/ADP -> p2rx1 group (p2rx1, p2rx2, p2rx3a, p2rx3b, p2rx5, 128364588 [P2RX4], 128364834 [P2RX4], 128359839 [P2RX5], 128359840 [P2RX5], 128360374 [P2RX5])
- L-Glutamate -> gria1a group (gria1a, gria2b, gria3b, gria3a, gria4a, grik1a, grik2, grik3, grik4, grik5, grid1a, grid2, grin1a, grin2aa, grin2ba, grin2bb, grin2db, grin3a, grin3bb, 128369380 [GRIA2], 128371280 [GRIA4], 128361045 [GRIK1], 128377465 [GRIK2], 128364254 [GRIN1], 128381209 [GRIN2C], 128378570 [GRIN2C], 128373839 [GRIN2D], 128374832 [GRIN3B])
- L-Aspartate -> gria1a group
- L-Cysteate -> gria1a group
- L-Homocysteic acid -> gria1a group
- apela -> aplnrb/aplnr2/aplnra
- agt -> agtr1b/agtr2
- apln -> aplnrb/aplnr2/aplnra
- npy group (npy, pyya, 128366034 [NPY], 128381223 [PYY]) -> npy8ar group (npy8ar, npy8br, npy7r, npy2r, npy2rl, npy4r, gpr83)
- cga -> fshr
- cga group (cga, 128372443 [LHB], 128372491 [LHB], 128373204 [LHB], 128373385 [LHB]) -> lhcgr/128372816 [LHCGR]
- tshba/cga/128357105 [TSHB] -> tshr/128380646 [TSHR]
- gpha2/gphb5/128384008 [GPHB5] -> tshr/128380646 [TSHR]
- Melatonin -> mtnr1c group (mtnr1c, mtnr1al, mtnr1aa, mtnr1bb, 128360320 [MTNR1B])
- 1-Acyl-sn-glycerol 3-phosphate -> lpar4 group (lpar4, lpar1, lpar2a, lpar2b, lpar3, 128359799 [LPAR4], 128359800 [LPAR4], 128359802 [LPAR4], 128359803 [LPAR4], 128359804 [LPAR4], 128359805 [LPAR4], 128359806 [LPAR4], 128359807 [LPAR4], 128360703 [LPAR4], 128356920 [LPAR4])
- ghrh -> ghrhrl
- pth2 -> pth1r/pth3r/pth2ra
- adcyap1b/adcyap1a -> adcyap1r1a/128362316 [ADCYAP1R1]
- Glycine -> glra1 group (glra1, glra2, glra3, glrbb, 128369413 [GLRB])
- beta-Alanine -> glra1 group
- Taurine -> glra1 group
- N-Arachidonyldopamine -> trpv1
- nmbb/nmba/grp -> nmbr/128360208 [GRPR]/128367654 [GRPR]
- kng1 -> bdkrb1 group (bdkrb1, 128374915 [BDKRB2], 128359032 [BDKRB2], 128375407 [BDKRB2], 128375682 [BDKRB2], si:dkey-63b1.1)
- Bombesin -> nmbr/128360208 [GRPR]/128367654 [GRPR]
- nts -> ntsr1
- pdyn group (pdyn, pnocb, pnoca, 128374363 [POMC], 128354302 [POMC], 128376972 [POMC], 128369119 [PENK]) -> oprd1a group (oprd1a, oprd1b, oprk1, oprm1, 128357731 [OPRL1])
- Morphine -> oprd1a group
- Endomorphin-1/Endomorphin-2 -> oprd1a group
- Prostaglandin E2 -> ptger1a group (ptger1a, ptger1c, ptger2a, ptger3, ptger4c, ptger4a, 128378362 [PTGER1], 128380045 [PTGER4], 128361384 [PTGER4])
- Sphingosine 1-phosphate/Sphinganine 1-phosphate -> s1pr1 group (s1pr1, s1pr3a, s1pr2, s1pr4, s1pr5b, s1pr5a, 128380351 [S1PR3])
- Leukotriene B4 -> ltb4r group (ltb4r, ltb4r2b, si:dkey-148a17.6, 128376824 [LTB4R1], 128383915 [LTB4R1])
- vip -> ghrhrb group (ghrhrb, ghrhra, vipr1b, vipr2, 128369540 [VIPR1], 128369741 [VIPR2])
- N-Oleoyldopamine -> trpv1
- Anandamide -> trpv1
- Porphyrin -> tspo
- Palmitoylethanolamide -> trpv1
- c5 -> c5ar1/128380636 [C5AR1]
- cckb/128370616 [CCK]/128366407 [CCK] -> cckbrb/cckbra/cckar
- 128365110 [OXT] -> oxtra/oxtrb
- sst1.2 group (sst1.2, sst1.1, sst5, 128369636 [SST], 128357523 [CORT]) -> sstr1b group (sstr1b, sstr2a, sst3b, sstr3a, sstr5, 128381753 [SSTR2], 128378644 [SSTR2], 128379247 [SSTR5])
- hcrt -> hcrtr2
- Prostaglandin F2alpha -> ptgfr
- Prostaglandin I2 -> ptgir
- Thromboxane A2 -> tbxa2r
- rln3a group (rln3a, rln1, rln3b, insl3, insl5a) -> rxfp1 group (rxfp1, rxfp2a, rxfp3, rxfp3.3b, rxfp3.2b, 128373890 [RXFP3], 128369043 [RXFP3], 128359464 [RXFP3], 128361297 [RXFP3])
- L-Glutamate/L-Aspartate/L-Cysteate -> grm1b group (grm1b, grm1a, grm2b, grm2a, grm3, grm5a, grm5b, grm6a, grm6b, grm7, grm8a, 128356263 [GRM4], 128356806 [GRM4], 128355634 [GRM7], 128358952 [GRM8])
- smtla/gh1 -> ghrb/ghra
- Cortisol -> nr3c1/128371619 [NR3C1]
- Triiodothyronine/Thyroxine -> thrb/128381681 [THRA]/128378446 [THRA]
- edn1 group (edn1, edn2, edn3b, si:ch211-202p1.5, 128366830 [EDN2]) -> ednraa group (ednraa, ednrba, 128384090 [EDNRA], 128362539 [EDNRB], 128367642 [EDNRB])
- gal -> galr1a group (galr1a, galr1b, galr2b, 128366396 [GALR1], 128357796 [GALR1], 128358444 [GALR2], 128381578 [GALR2])
- spx -> galr1a group
- tac1 -> tacr1a/128379908 [TACR1]
- tac1 -> tacr2
- tac3a -> tacr3a/tacr3l
- Adenosine -> adora1b group (adora1b, adora2ab, adora2aa, adora2b, 128357889 [ADORA1], 128355315 [ADORA1], 128355734 [ADORA1], 128355778 [ADORA1], 128355905 [ADORA1], 128367010 [ADORA1], 128375618 [ADORA3])
- ATP/UTP/ADP -> p2ry1 group (p2ry1, p2ry4, lpar6a, p2ry10, lpar4, p2ry8, 128359954 [P2RY2], 128357537 [P2RY1], 128357540 [P2RY1], 128357550 [P2RY1], 128357673 [P2RY1], 128357674 [P2RY1], 128357675 [P2RY1], 128357676 [P2RY1], 128357677 [P2RY1], 128357678 [P2RY1], 128357680 [P2RY1], 128357681 [P2RY1], 128357682 [P2RY1], 128357683 [P2RY1], 128359356 [P2RY1], 128354965 [P2RY1], si:dkey-6n21.13, 128359956 [P2RY6], 128371662 [LPAR6], si:dkey-3k24.8, 128359799 [LPAR4], 128359800 [LPAR4], 128359802 [LPAR4], 128359803 [LPAR4], 128359804 [LPAR4], 128359805 [LPAR4], 128359806 [LPAR4], 128359807 [LPAR4], 128360703 [LPAR4], 128356920 [LPAR4], 128359992 [P2RY14], 128360010 [P2RY14], 128360011 [P2RY14], 128360012 [P2RY14], 128360014 [P2RY14], 128360015 [P2RY14], 128360016 [P2RY14], 128360017 [P2RY14], 128360019 [P2RY14], 128360021 [P2RY14], 128360022 [P2RY14], 128360023 [P2RY14], 128360025 [P2RY14], 128360026 [P2RY14], 128360027 [P2RY14], 128360028 [P2RY14], 128360030 [P2RY14], 128360031 [P2RY14], 128360032 [P2RY14], 128360034 [P2RY14], 128360035 [P2RY14], 128360036 [P2RY14], 128360037 [P2RY14], 128360038 [P2RY14], 128360039 [P2RY14], 128360040 [P2RY14], 128360041 [P2RY14], 128360042 [P2RY14], 128360043 [P2RY14], 128360045 [P2RY14], 128360046 [P2RY14], 128360973 [P2RY14], 128359919 [P2RY13], 128359920 [P2RY13], 128360409 [P2RY13])
- Leukotriene C4/Leukotriene D4/Leukotriene E4 -> cysltr1/128383657 [CYSLTR1]
- 4-Aminobutanoate -> gabbr1b group (gabbr1b, gabbr1a, gabbr2, gpr156, 128366937 [GABBR])
- 128353357 [LEP] -> lepr
- prl2/prl/128359389 [PRL] -> prlra
- Progesterone -> pgrmc1/128354804 [PGRMC1_2]
- Progesterone -> paqr6/paqr9
- Progesterone -> the complex of pgrmc1/128354804 [PGRMC1_2] + tmem97

[Genes]
- chrm2a (128353265): muscarinic acetylcholine receptor M2a isoform X1 [K04130]
- 128358298: muscarinic acetylcholine receptor M2-like [K04130]
- chrm3a (128372779): muscarinic acetylcholine receptor M3 [K04131]
- chrm3b (128381189): LOW QUALITY PROTEIN: muscarinic acetylcholine receptor M1 [K04131]
- 128354053: muscarinic acetylcholine receptor M4-like [K04132]
- chrm4b (128358902): muscarinic acetylcholine receptor M4 [K04132]
- 128375441: muscarinic acetylcholine receptor M5-like [K04133]
- 128376865: muscarinic acetylcholine receptor M5-like [K04133]
- adra1ab (128380676): alpha-1A adrenergic receptor [K04135]
- adra1aa (128365083): adrenoceptor alpha 1Aa [K04135]
- 128362944: alpha-1A adrenergic receptor-like [K04136]
- 128371696: alpha-1A adrenergic receptor-like [K04136]
- adra1d (128370922): alpha-1D adrenergic receptor [K04137]
- adra2a (128369648): alpha-2A adrenergic receptor [K04138]
- 128372876: alpha-2A adrenergic receptor-like [K04138]
- 128380138: alpha-2B adrenergic receptor [K04139]
- adra2b (128365152): alpha-2B adrenergic receptor [K04139]
- adra2db (128363252): alpha-2Db adrenergic receptor [K04140]
- 128364350: alpha-2Db adrenergic receptor-like [K04140]
- 128383853: alpha-2 adrenergic receptor [K04140]
- adra2c (128373713): alpha-2C adrenergic receptor [K04140]
- adrb1 (128380875): beta-1 adrenergic receptor [K04141]
- adrb2a (128363351): adrenoceptor beta 2, surface a [K04142]
- 128371302: beta-2 adrenergic receptor-like [K04142]
- adrb3a (128364223): adrenoceptor beta 3a [K04143]
- drd1a (128363042): D(1) dopamine receptor [K04144]
- 128381393: D(1) dopamine receptor-like [K04144]
- drd1b (128371095): dopamine receptor D1b [K04144]
- drd2l (128366047): dopamine receptor D2 like [K04145]
- drd2a (128360777): dopamine receptor D2a [K04145]
- drd3 (128382310): D(3) dopamine receptor [K04146]
- drd4a (128358825): dopamine receptor D4a [K04147]
- 128364542: D(4) dopamine receptor-like [K04147]
- drd4-rs (128385153): dopamine receptor D4 related sequence [K04147]
- 128381063: D(5)-like dopamine receptor [K05840]
- drd5a (128354986): D(1B) dopamine receptor [K05840]
- 128372804: D(1)-like dopamine receptor [K05840]
- 128359375: dopamine D2-like receptor [K04149]
- hrh1 (128355979): LOW QUALITY PROTEIN: histamine H1 receptor [K04149]
- hrh2a (128363201): histamine receptor H2a [K04150]
- hrh2b (128370941): histamine receptor H2b [K04150]
- 128369084: histamine H3 receptor-like [K04151]
- 128361752: histamine H3 receptor [K04151]
- htr1fa (128368438): 5-hydroxytryptamine receptor 1F [K04153]
- htr1ab (128380026): 5-hydroxytryptamine (serotonin) receptor 1A b [K04153]
- htr1aa (128364736): 5-hydroxytryptamine (serotonin) receptor 1A a [K04153]
- htr1d (128375371): 5-hydroxytryptamine receptor 1D isoform X1 [K04153]
- htr1b (128375380): 5-hydroxytryptamine receptor 1B [K04153]
- 128376706: 5-hydroxytryptamine receptor 1B-like [K04153]
- 128377100: 5-hydroxytryptamine receptor 1E [K04153]
- htr2cl1 (128383712): 5-hydroxytryptamine (serotonin) receptor 2C, G protein-coupled-like 1 [K04157]
- htr2b (128361431): 5-hydroxytryptamine receptor 2B isoform X1 [K04157]
- 128367710: 5-hydroxytryptamine receptor 2A-like [K04157]
- 128362715: 5-hydroxytryptamine receptor 4-like [K04160]
- htr4 (128362849): 5-hydroxytryptamine receptor 4 [K04160]
- si:dkey-247m21.3 (128380457): 5-hydroxytryptamine receptor 4 [K04160]
- 128370971: 5-hydroxytryptamine receptor 4 [K04160]
- htr5ab (128382585): 5-hydroxytryptamine (serotonin) receptor 5A, genome duplicate b isoform X1 [K04161]
- htr6 (128357511): 5-hydroxytryptamine receptor 6 [K04162]
- htr7c (128365405): LOW QUALITY PROTEIN: 5-hydroxytryptamine receptor 7 [K04163]
- 128373278: 5-hydroxytryptamine receptor 7 [K04163]
- 128362281: trace amine-associated receptor 13c-like [K05051]
- 128362282: trace amine-associated receptor 1-like [K05051]
- 128362283: trace amine-associated receptor 13c-like [K05051]
- 128362284: trace amine-associated receptor 8a-like [K05051]
- 128362285: trace amine-associated receptor 13c-like [K05051]
- 128362286: trace amine-associated receptor 8c-like [K05051]
- 128362288: trace amine-associated receptor 13c-like [K05051]
- 128362289: trace amine-associated receptor 13c-like [K05051]
- 128362290: trace amine-associated receptor 13c-like [K05051]
- 128362291: trace amine-associated receptor 13c-like [K05051]
- 128362319: trace amine-associated receptor 13c-like [K05051]
- 128368053: trace amine-associated receptor 13c-like [K05051]
- 128368054: trace amine-associated receptor 13c-like [K05051]
- 128368055: trace amine-associated receptor 13c-like [K05051]
- 128368056: trace amine-associated receptor 13c-like [K05051]
- 128368057: trace amine-associated receptor 8a-like [K05051]
- 128368058: trace amine-associated receptor 8b-like [K05051]
- 128368059: trace amine-associated receptor 8c-like [K05051]
- 128368060: trace amine-associated receptor 8a-like [K05051]
- 128354115: trace amine-associated receptor 13c-like [K05051]
- 128354116: trace amine-associated receptor 6-like [K05051]
- 128354117: trace amine-associated receptor 13c-like [K05051]
- 128376877: trace amine-associated receptor 1-like [K05051]
- 128376921: trace amine-associated receptor 1-like [K05051]
- 128376923: trace amine-associated receptor 1-like [K05051]
- 128361834: trace amine-associated receptor 13c-like [K05051]
- 128367556: trace amine-associated receptor 13c-like [K05051]
- 128367670: trace amine-associated receptor 8a-like [K05051]
- 128367798: trace amine-associated receptor 13c-like [K05051]
- 128367799: trace amine-associated receptor 13c-like [K05051]
- 128367800: trace amine-associated receptor 13c-like [K05051]
- 128367801: trace amine-associated receptor 13c-like [K05051]
- 128367802: trace amine-associated receptor 13c-like [K05051]
- 128367803: trace amine-associated receptor 13c-like [K05051]
- 128367851: trace amine-associated receptor 8a-like [K05051]
- 128367932: trace amine-associated receptor 13c-like [K05051]
- 128367940: trace amine-associated receptor 8a-like [K05051]
- agt (128372594): angiotensinogen [K09821]
- agtr1b (128382618): type-1 angiotensin II receptor A [K04166]
- agtr2 (128362538): type-2 angiotensin II receptor [K04167]
- apln (128363024): apelin [K05225]
- apela (128379171): apelin receptor early endogenous ligand [K25355]
- aplnrb (128380304): apelin receptor B [K04174]
- aplnr2 (128359392): apelin receptor 2 [K04174]
- aplnra (128364803): apelin receptor A [K04174]
- nmbb (128359388): neuromedin Bb [K05223]
- nmba (128359415): neuromedin Ba [K05223]
- grp (128380625): gastrin-releasing peptide [K05224]
- nmbr (128376685): neuromedin-B receptor [K04168]
- 128360208: gastrin-releasing peptide receptor-like [K04169]
- 128367654: gastrin-releasing peptide receptor-like [K04169]
- kng1 (128361355): kininogen-1 [K03898]
- 128374915: B2 bradykinin receptor-like [K03916]
- bdkrb1 (128374917): B1 bradykinin receptor [K03916]
- 128359032: B1 bradykinin receptor-like [K03916]
- 128375407: B2 bradykinin receptor-like [K03916]
- 128375682: B2 bradykinin receptor-like [K03916]
- si:dkey-63b1.1 (128376892): B2 bradykinin receptor [K03916]
- 128371262: complement C3-like isoform X1 [K03990]
- 128371275: complement C3-like [K03990]
- 128371287: complement C3-like [K03990]
- 128371468: complement C3-like [K03990]
- 128385113: complement C3-like [K03990]
- c5 (128364791): complement C5 [K03994]
- 128380636: C5a anaphylatoxin chemotactic receptor 1-like [K04010]
- c5ar1 (128359837): C5a anaphylatoxin chemotactic receptor 1 [K04010]
- vgf (128383883): golgin subfamily A member 6-like protein 6 [K25695]
- cckb (128374134): cholecystokinin [K05226]
- 128370616: gastrin/cholecystokinin-like peptide [K05226]
- 128366407: cholecystokinin-like [K05226]
- cckbrb (128368263): cholecystokinin receptor [K04194]
- cckbra (128354063): cholecystokinin receptor-like [K04194]
- cckar (128383829): cholecystokinin receptor type A [K04194]
- edn1 (128374300): endothelin-1 [K16366]
- edn2 (128374278): endothelin-2 [K16367]
- si:ch211-202p1.5 (128377521): endothelin-1 [K16367]
- 128366830: uncharacterized protein LOC128366830 [K16367]
- edn3b (128357577): endothelin-3b [K05227]
- ednraa (128371122): endothelin receptor type Aa [K04197]
- 128384090: endothelin-1 receptor-like isoform X1 [K04197]
- 128362539: endothelin receptor type B-like [K04198]
- ednrba (128369369): endothelin receptor Ba [K04198]
- 128367642: endothelin receptor type B-like [K04198]
- gal (128359048): galanin peptides [K05244]
- spx (128353492): spexin prohormone 1 [K25694]
- galr1a (128374244): galanin receptor type 1 [K04230]
- 128366396: galanin receptor type 1-like [K04230]
- galr1b (128373695): galanin receptor type 1b [K04230]
- 128357796: galanin receptor type 1-like [K04230]
- galr2b (128379593): galanin receptor 2b [K04231]
- 128358444: galanin receptor 2b [K04231]
- 128381578: galanin receptor 2a [K04231]
- ghrl (128355816): ghrelin/obestatin prepropeptide [K05254]
- ghsra (128374841): growth hormone secretagogue receptor a [K04284]
- kiss1ra (128368605): KISS1 receptor a [K08374]
- kiss1rb (128364159): KISS1 receptor b [K08374]
- 128374363: pro-opiomelanocortin-like [K05228]
- 128354302: pro-opiomelanocortin-like [K05228]
- 128376972: pro-opiomelanocortin B-like [K05228]
- mc1r (128356466): melanocyte-stimulating hormone receptor [K04199]
- mc2r (128366084): adrenocorticotropic hormone receptor isoform X1 [K04200]
- mc4r (128382245): melanocortin receptor 4 [K04202]
- mc5ra (128365986): melanocortin 5a receptor [K04203]
- mlnr (128360539): motilin receptor [K05266]
- 128378719: growth hormone secretagogue receptor type 1-like [K05266]
- nmu (128362119): neuromedin-U [K05249]
- nms (128367687): neuromedin-U [K25690]
- 128369601: neuromedin-U receptor 1-like [K05052]
- nmur3 (128355837): neuromedin-U receptor 2 [K05052]
- 128372530: pyrokinin-1 receptor-like [K05052]
- nmur1a (128361825): neuromedin-U receptor 1 [K05052]
- npffl (128355992): pro-FMRFamide-related neuropeptide FF like [K05247]
- npvf (128374272): pro-FMRFamide-related neuropeptide VF [K25692]
- npffr1l2 (128364687): neuropeptide FF receptor 1 like 2 [K04240]
- 128380324: neuropeptide FF receptor 2-like [K08375]
- npffr2a (128364742): neuropeptide FF receptor 2a [K08375]
- npy (128374452): pro-neuropeptide Y [K05232]
- 128366034: peptide YY-like [K05232]
- 128381223: peptide Y [K05233]
- pyya (128379425): peptide YY-A [K05233]
- npy8ar (128379923): neuropeptide Y receptor Y8a [K04204]
- npy8br (128364770): neuropeptide Y receptor Y8b [K04204]
- npy7r (128363309): neuropeptide Y receptor Y7 [K04205]
- npy2r (128374332): neuropeptide Y receptor type 2 [K04205]
- npy2rl (128384100): neuropeptide Y receptor Y2, like [K04205]
- npy4r (128373009): neuropeptide Y receptor type 4 [K04206]
- gpr83 (128379544): G-protein coupled receptor 83 [K04210]
- npb (128369218): neuropeptide B [K05267]
- 128379103: neuropeptide B-like [K05267]
- nts (128359192): neurotensin/neuromedin N [K05235]
- ntsr1 (128357331): neurotensin receptor type 1 [K04211]
- 128369119: proenkephalin-A-like [K18832]
- pdyn (128357014): LOW QUALITY PROTEIN: proenkephalin-B [K15840]
- pnocb (128377288): prepronociceptin b [K25696]
- pnoca (128361210): prepronociceptin [K25696]
- oprd1a (128374002): opioid receptor, delta 1a isoform X1 [K04213]
- oprd1b (128366037): opioid receptor, delta 1b [K04213]
- oprk1 (128368623): kappa-type opioid receptor [K04214]
- oprm1 (128372500): mu-type opioid receptor [K04215]
- 128357731: LOW QUALITY PROTEIN: mu-type opioid receptor-like [K04216]
- qrfprb (128380985): pyroglutamylated RF-amide peptide receptor [K08378]
- hcrt (128379011): orexin [K05246]
- hcrtr2 (128372993): orexin receptor type 2 [K04239]
- 128365110: isotocin-neurophysin IT 1 [K05243]
- oxtra (128355139): oxytocin receptor [K04229]
- oxtrb (128355154): oxytocin receptor b [K04229]
- 128369636: somatostatin-1-like [K05237]
- sst1.2 (128360299): somatostatin 1.2 [K05237]
- sst1.1 (128360300): somatostatin 1, tandem duplicate 1 [K05237]
- sst5 (128384352): somatostatin [K05237]
- 128357523: somatostatin-1B-like [K05238]
- sstr1b (128383729): somatostatin receptor type 1 [K04217]
- sstr2a (128381750): somatostatin receptor type 2 isoform X1 [K04218]
- 128381753: somatostatin receptor type 5 [K04218]
- 128378644: somatostatin receptor type 2-like isoform X1 [K04218]
- sst3b (128380366): somatostatin receptor type 5 [K04219]
- sstr3a (128378920): somatostatin receptor type 5 [K04219]
- sstr5 (128366316): somatostatin-like receptor F_48D10.1 [K04221]
- 128379247: somatostatin receptor type 5-like [K04221]
- tac1 (128374273): protachykinin-1 [K05239]
- 128379908: substance-P receptor-like [K04222]
- tacr1a (128365478): tachykinin receptor 1a [K04222]
- tacr2 (128357455): substance-K receptor [K04223]
- tac3a (128357950): tachykinin-3a [K05240]
- tacr3a (128369942): tachykinin receptor 3a [K04224]
- tacr3l (128365692): tachykinin receptor 3-like [K04224]
- 128357539: urotensin-2-like [K05248]
- uts2r4 (128379744): urotensin-2 receptor [K04241]
- uts2r1 (128381552): urotensin-2 receptor [K04241]
- 128381565: urotensin-2 receptor [K04241]
- uts2r3 (128366285): urotensin-2 receptor [K04241]
- avp (128365109): vasopressin-neurophysin 2-copeptin [K05242]
- avpr1aa (128359070): arginine vasopressin receptor 1Aa [K04226]
- 128385151: arg8-vasotocin receptor-like [K04226]
- 128357668: vasopressin V2 receptor-like [K04228]
- 128357783: vasopressin V2 receptor-like [K04228]
- avpr2b.1 (128355081): vasopressin V2 receptor [K04228]
- 128355612: oxytocin receptor-like [K04228]
- avpr2l (128385359): arginine vasopressin receptor 2, like [K04228]
- f2 (128354259): prothrombin [K01313; EC 3.4.21.5]
- 128364166: granzyme A-like [K01352; EC 3.4.21.78]
- 128364167: granzyme A-like [K01352; EC 3.4.21.78]
- 128364890: serine protease 48-like [K01352; EC 3.4.21.78]
- 128364891: granzyme A-like [K01352; EC 3.4.21.78]
- 128364892: granzyme A-like [K01352; EC 3.4.21.78]
- plg (128377173): plasminogen [K01315; EC 3.4.21.7]
- 128357629: trypsin I-P1-like [K01312; EC 3.4.21.4]
- 128362370: trypsin II-P29-like [K01312; EC 3.4.21.4]
- zmp:0000001088 (128357824): trypsin-3 [K01312; EC 3.4.21.4]
- 128379981: trypsin-1-like [K01312; EC 3.4.21.4]
- 128374750: trypsin-3-like isoform X1 [K01312; EC 3.4.21.4]
- 128355065: anionic trypsin-2-like [K01312; EC 3.4.21.4]
- 128365244: kallikrein-8-like [K01312; EC 3.4.21.4]
- 128381787: snake venom serine protease serpentokallikrein-1-like [K01312; EC 3.4.21.4]
- 128365792: trypsin-2-like isoform X1 [K01312; EC 3.4.21.4]
- 128365907: trypsin-2-like isoform X1 [K01312; EC 3.4.21.4]
- 128365908: trypsin-1-like [K01312; EC 3.4.21.4]
